Protein export - Salimicrobium sp. PL1-032A
KEGG pathway sapl03060
Organism: Salimicrobium sp. PL1-032A (Prokaryotes > Bacteria > Bacilli > Salimicrobium)
Genes are placed on KEGG's reference pathway by orthology. The organism may not use every step.
Only part of this genome's gene assignments is listed here.
Class: Genetic Information Processing > Folding, sorting and degradation

Genes
* secA (U0355_04245): preprotein translocase subunit SecA [K03070; EC 7.4.2.8]
* secE (U0355_00335): preprotein translocase subunit SecE [K03073]
* secG (U0355_04550): preprotein translocase subunit SecG [K03075]
* secY (U0355_00160): preprotein translocase subunit SecY [K03076]
* lepB (U0355_07745): signal peptidase I [K03100; EC 3.4.21.89]
* lepB (U0355_08410): signal peptidase I [K03100; EC 3.4.21.89]
* lepB (U0355_11025): signal peptidase I [K03100; EC 3.4.21.89]
* lspA (U0355_07995): signal peptidase II [K03101; EC 3.4.23.36]
* ffh (U0355_07780): signal recognition particle subunit SRP54 [K03106; EC 3.6.5.4]
* ftsY (U0355_07790): fused signal recognition particle receptor [K03110]
* tatC (U0355_07195): sec-independent protein translocase protein TatC [K03118]
* yajC (U0355_05955): preprotein translocase subunit YajC [K03210]
* spoIIIJ (U0355_00900): YidC/Oxa1 family membrane protein insertase [K03217]
